GMP biosynthesis in Flavihumibacter petaseus NBRC 106054

Class: Purine metabolism. Proteins placed by automatic annotation (unreviewed entries).

Sub-pathway: GMP from XMP (L-Gln route)
Step 1 of 1: GMP synthase (glutamine-hydrolyzing) (EC 6.3.5.2). Genes: guaA (FPE01S_01_02560, A0A0E9MUJ2)
  XMP + L-glutamine + ATP + H2O = GMP + L-glutamate + AMP + diphosphate + 2 H(+) [RHEA:11680]
